One subsystem of AGORA2 Lachnospiraceae nov ERR1022481, a genome-scale metabolic model of Lachnospiraceae nov ERR1022481, version 2.01: 3 reactions and 1 gene.
Reactions are grouped by the subsystem they have in other AGORA2 strains.

- 4-Aminobutanal + Water + Nicotinamide adenine dinucleotide → 4-Aminobutanoate + 2 proton + Nicotinamide adenine dinucleotide - reduced in the cytoplasm. Aminobutyraldehyde Dehydrogenase (EC 1.2.1.-, 1.2.1.19, 1.2.1.3), encoded by ERR1022481.contigs.RAST.CDS.1004.
- 4-Aminobutanal + Water + Nicotinamide adenine dinucleotide phosphate ⇌ 4-Aminobutanoate + 2 proton + Nicotinamide adenine dinucleotide phosphate - reduced in the cytoplasm. 4-Aminobutyraldehyde:nad[c]+ oxidoreductase (EC 1.2.1.3), encoded by ERR1022481.contigs.RAST.CDS.1004.
- beta-Aminopropion aldehyde + Water + Nicotinamide adenine dinucleotide → beta-alanine + 2 proton + Nicotinamide adenine dinucleotide - reduced in the cytoplasm. Beta-Aminopropion Aldehyde:NAD+ Oxidoreductase, encoded by ERR1022481.contigs.RAST.CDS.1004.

Subsystem: Beta-alanine metabolism